Protein processing in endoplasmic reticulum - Plutella xylostella (diamondback moth)
KEGG pathway pxy04141
Organism: Plutella xylostella (diamondback moth) (Eukaryotes > Animals > Insects > Lepidoptera)
Genes are placed on KEGG's reference pathway by orthology. The organism may not use every step.
Class: Genetic Information Processing > Folding, sorting and degradation

The endoplasmic reticulum (ER) is a subcellular organelle where proteins are folded with the help of lumenal chaperones. Newly synthesized peptides enter the ER via the sec61 pore and are glycosylated. Correctly folded proteins are packaged into transport vesicles that shuttle them to the Golgi complex. Misfolded proteins are retained within the ER lumen in complex with molecular chaperones. Proteins that are terminally misfolded bind to BiP and are directed toward degradation through the proteasome in a process called ER-associated degradation (ERAD). Accumulation of misfolded proteins in the ER causes ER stress and activates a signaling pathway called the unfolded protein response (UPR). In certain severe situations, however, the protective mechanisms activated by the UPR are not sufficient to restore normal ER function and cells die by apoptosis.

Interactions and regulation (reference wiring, genes placed by orthology):
* Sec13 binds Sec23/Sec24AB and Sar1.
* 105381790 [PREB] activates Sar1.
* Ero1L activates Pdi group (Pdi, CaBP1, wbl, LOC105389530).
* LOC105385608/LOC105393731 binds the complex of l(1)G0320/Tapdelta/105389432 [SSR3] + Sec61alpha/105387572 [SEC61G].
* Svip inhibits p47/LOC105390074.
* Svip binds TER94.
* p47/LOC105390074 binds TER94.
* LOC105389580 activates eIF2alpha by phosphorylation.
* Ire1 activates Xbp1.
* Ask1 activates hep.
* hep activates bsk.

Genes:
* Sec61alpha (105392625): protein transport protein Sec61 subunit alpha [K10956]
* 105387572: protein transport protein Sec61 subunit gamma [K07342]
* Trp1 (105385621): translocation protein SEC62 isoform X1 [K12275]
* Sec63 (105388935): translocation protein SEC63 homolog [K09540]
* LOC105393046 (105393046): dolichyl-diphosphooligosaccharide--protein glycosyltransferase subunit 1 [K12666]
* OstDelta (105382589): dolichyl-diphosphooligosaccharide--protein glycosyltransferase subunit 2 [K12667]
* Dad1 (105390295): dolichyl-diphosphooligosaccharide--protein glycosyltransferase subunit DAD1 [K12668]
* Ost48 (105391032): dolichyl-diphosphooligosaccharide--protein glycosyltransferase 48 kDa subunit [K12670]
* Stt3B (105380797): dolichyl-diphosphooligosaccharide--protein glycosyltransferase subunit STT3B isoform X1 [K07151; EC 2.4.99.18]
* Ostgamma (105390387): tumor suppressor candidate 3 [K19478]
* LOC105381326 (105381326): probable dolichyl-diphosphooligosaccharide--protein glycosyltransferase subunit 3 [K19478]
* 105384354: oligosaccharyltransferase complex subunit ostc-A [K26501]
* kud (105384002): transmembrane protein 258 [K26502]
* LOC105382364 (105382364): ribosome-binding protein 1 isoform X1 [K14000]
* Grp170 (105395344): hypoxia up-regulated protein 1 [K09486]
* LOC119691155 (119691155): endoplasmic reticulum chaperone BiP [K09490; EC 5.6.1.10]
* shv (105381376): dnaJ homolog shv [K09517]
* 105381528: dnaJ homolog subfamily C member 1 [K09521]
* P58IPK (105389428): dnaJ homolog subfamily C member 3 [K09523]
* GCS2beta (105389543): glucosidase 2 subunit beta [K08288]
* Cnx99A (105385657): calnexin isoform X1 [K08054]
* ERp57 (105391385): protein disulfide-isomerase A3 [K08056; EC 5.3.4.1]
* Crt (105389195): calreticulin precursor [K08057]
* 105387263: mannosyl-oligosaccharide alpha-1,2-mannosidase IA [K01230; EC 3.2.1.113]
* alpha-Man-Ib (125491206): endoplasmic reticulum mannosyl-oligosaccharide 1,2-alpha-mannosidase isoform X1 [K23741; EC 3.2.1.209]
* 105382519: vesicular integral-membrane protein VIP36 [K10082]
* 105381790: prolactin regulatory element-binding protein [K14003]
* Sar1 (105391406): GTP-binding protein SAR1b [K07953; EC 3.6.5.-]
* Sec13 (105391633): protein SEC13 homolog [K14004]
* Sec23 (105380558): protein transport protein Sec23A isoform X1 [K14006]
* Sec24AB (105382804): protein transport protein Sec24A [K14007]
* Uggt (105387746): UDP-glucose:glycoprotein glucosyltransferase isoform X1 [K11718; EC 2.4.1.-]
* LOC125489570 (125489570): UDP-glucose:glycoprotein glucosyltransferase-like [K11718; EC 2.4.1.-]
* Edem1 (105398013): ER degradation-enhancing alpha-mannosidase-like protein 2 [K10085]
* Pdi (105384770): protein disulfide-isomerase [K09580; EC 5.3.4.1]
* CaBP1 (105393053): protein disulfide-isomerase A6 homolog [K09584; EC 5.3.4.1]
* wbl (105394209): endoplasmic reticulum resident protein 29 [K09586]
* LOC105389530 (105389530): thioredoxin domain-containing protein 5 homolog [K13984; EC 5.3.4.1]
* Ero1L (105394334): ero1-like protein isoform X1 [K10950; EC 1.8.4.-]
* 105382182: endoplasmic reticulum lectin 1 isoform X1 [K14008]
* l(1)G0320 (105394914): translocon-associated protein subunit alpha [K13249]
* 105389432: translocon-associated protein subunit gamma [K13251]
* Tapdelta (105392598): translocon-associated protein subunit delta [K04571]
* LOC105385608 (105385608): B-cell receptor-associated protein 31 [K14009]
* LOC105393731 (105393731): B-cell receptor-associated protein 31 [K14009]
* TRAM (105389155): translocating chain-associated membrane protein 1 isoform X1 [K14010]
* Der-1 (105384659): derlin-1 [K11519]
* Der-2 (105394171): derlin-2 [K13989]
* LOC105390074 (105390074): UBX domain-containing protein 1 [K24348]
* p47 (105391438): NSFL1 cofactor p47 isoform X1 [K14012]
* Svip (105395145): small VCP/p97-interacting protein isoform X1 [K14014]
* TER94 (105391411): transitional endoplasmic reticulum ATPase TER94 isoform X1 [K13525]
* Ufd1-like (105394216): ubiquitin fusion degradation protein 1 homolog [K14016]
* LOC105381248 (105381248): heat shock protein 68 [K03283]
* LOC105382074 (105382074): heat shock protein 68 [K03283]
* LOC105389211 (105389211): heat shock protein 68 [K03283]
* Hsp69 (105388666): uncharacterized protein LOC105388666 [K03283]
* Hsc70-4 (105383306): heat shock 70 kDa protein cognate 4 [K03283]
* LOC119690407 (119690407): heat shock protein 68 [K03283]
* LOC119690296 (119690296): heat shock protein 68 isoform X1 [K03283]
* LOC119694931 (119694931): heat shock protein 68 [K03283]
* Droj2 (105387920): dnaJ homolog subfamily A member 1 [K09502]
* DnaJ-1 (105398498): dnaJ homolog subfamily A member 2 [K09503]
* DnaJ-5 (105397398): dnaJ protein homolog 1 [K09507]
* DnaJ-6 (105382084): dnaJ homolog subfamily B member 12 isoform X1 [K09518]
* Csp (105398707): dnaJ homolog subfamily C member 5 isoform X2 [K09525]
* Hsp83 (105388667): heat shock protein 83 [K04079]
* LOC105391986 (105391986): BAG family molecular chaperone regulator 2 [K09556]
* LOC105390923 (105390923): hsp70-binding protein 1 isoform X1 [K09562]
* LOC105381253 (105381253): protein lethal(2)essential for life [K09542]
* LOC105381255 (105381255): protein lethal(2)essential for life [K09542]
* LOC105398627 (105398627): alpha-crystallin A chain-like [K09542]
* LOC105393734 (105393734): protein lethal(2)essential for life [K09542]
* LOC105395219 (105395219): protein lethal(2)essential for life-like [K09542]
* LOC105395220 (105395220): alpha-crystallin A chain-like [K09542]
* LOC105381252 (105381252): protein lethal(2)essential for life-like [K09542]
* LOC105381254 (105381254): protein lethal(2)essential for life-like [K09542]
* LOC105383324 (105383324): protein lethal(2)essential for life-like [K09542]
* LOC105381443 (105381443): heat shock protein 67B1 [K09542]
* LOC105388668 (105388668): alpha-crystallin A chain [K09542]
* LOC105381283 (105381283): protein lethal(2)essential for life [K09542]
* LOC125490774 (125490774): protein lethal(2)essential for life-like [K09542]
* Yod1 (105380319): ubiquitin thioesterase OTU1 [K13719; EC 3.1.2.-]
* Plap (105387820): phospholipase A-2-activating protein [K14018]
* Ubqn (105381279): ubiquilin-1 [K04523]
* Pngl (105380342): peptide-N(4)-(N-acetyl-beta- glucosaminyl)asparagine amidase [K01456; EC 3.5.1.52]
* Ube4B (105390778): ubiquitin conjugation factor E4 B [K10597; EC 2.3.2.27]
* LOC105389580 (105389580): LOW QUALITY PROTEIN: eukaryotic translation initiation factor 2-alpha kinase [K08860; EC 2.7.11.1]
* eIF2alpha (105385975): eukaryotic translation initiation factor 2 subunit 1 [K03237]
* wfs1 (105390190): wolframin [K14020]
* S1P (105387100): membrane-bound transcription factor site-1 protease [K08653; EC 3.4.21.112]
* S2P (105389341): membrane-bound transcription factor site-2 protease [K07765; EC 3.4.24.85]
* Xbp1 (105394282): X-box-binding protein 1 [K09027]
* Ire1 (105381209): serine/threonine-protein kinase/endoribonuclease IRE1 [K08852; EC 2.7.11.1, 3.1.26.-]
* Ask1 (105384192): mitogen-activated protein kinase kinase kinase 15 [K04426; EC 2.7.11.25]
* hep (105398681): dual specificity mitogen-activated protein kinase kinase 7 isoform X1 [K04431; EC 2.7.12.2]
* bsk (105384949): stress-activated protein kinase JNK isoform X1 [K04440; EC 2.7.11.24]
* 105391638: ubiquitin-conjugating enzyme E2 J1 [K10578; EC 2.3.2.23]
* Ubc7 (105391696): ubiquitin-conjugating enzyme E2 G2 [K04555; EC 2.3.2.23]
* sip3 (119691097): E3 ubiquitin-protein ligase synoviolin [K10601; EC 2.3.2.27]
* 105390920: E3 ubiquitin-protein ligase RNF185 [K10666; EC 2.3.2.27]
* LOC105380639 (105380639): selenoprotein S A [K14025]
* Hrd3 (105387276): protein sel-1 homolog 1 isoform X1 [K14026]
* eff (105383568): ubiquitin-conjugating enzyme E2-17 kDa [K06689; EC 2.3.2.23]
* Roc1a (105397966): RING-box protein 1A [K03868; EC 2.3.2.32]
* Cul1 (105384376): cullin-1 [K03347]
* SkpA (105397971): S-phase kinase-associated protein 1 [K03094]
